Chorismate biosynthesis in Halobellus limi

Class: Metabolic intermediate biosynthesis. Proteins placed by automatic annotation (unreviewed entries).

Sub-pathway: chorismate from D-erythrose 4-phosphate and phosphoenolpyruvate
Step 3 of 7: 3-dehydroquinate dehydratase (EC 4.2.1.10). Genes: aroD (SAMN04488133_2046, A0A1H5ZM31)
  3-dehydroquinate = 3-dehydroshikimate + H2O [RHEA:21096]
Step 4 of 7: shikimate dehydrogenase (NADP(+)) (EC 1.1.1.25). Genes: aroE (SAMN04488133_3122, A0A1H6C1Y8)
  shikimate + NADP(+) = 3-dehydroshikimate + NADPH + H(+) [RHEA:17737]
Step 5 of 7: shikimate kinase (EC 2.7.1.71). Genes: aroK (SAMN04488133_2439, A0A1H6AQ55)
  shikimate + ATP = 3-phosphoshikimate + ADP + H(+) [RHEA:13121]
Step 6 of 7: 3-phosphoshikimate 1-carboxyvinyltransferase (EC 2.5.1.19). Genes: aroA (SAMN04488133_2544, A0A1H6AWA3)
  3-phosphoshikimate + phosphoenolpyruvate = 5-O-(1-carboxyvinyl)-3-phosphoshikimate + phosphate [RHEA:21256]
Step 7 of 7: chorismate synthase (EC 4.2.3.5). Genes: aroC (SAMN04488133_2542, A0A1H6AVX2)
  5-O-(1-carboxyvinyl)-3-phosphoshikimate = chorismate + phosphate [RHEA:21020]
